L-lysine degradation via saccharopine pathway in Spheniscus mendiculus

Class: Amino-acid degradation. Proteins placed by automatic annotation (unreviewed entries).

Sub-pathway: glutaryl-CoA from L-lysine
Step 1 of 6: saccharopine dehydrogenase (NAD(+), L-glutamate-forming) (EC 1.5.1.9); saccharopine dehydrogenase (NADP(+), L-lysine-forming) (EC 1.5.1.8). Genes: AASS (FQV24_0007268, A0A8J4I3A7)
  L-saccharopine + NAD(+) + H2O = (S)-2-amino-6-oxohexanoate + L-glutamate + NADH + H(+) [RHEA:24520]
  L-saccharopine + NADP(+) + H2O = L-lysine + 2-oxoglutarate + NADPH + H(+) [RHEA:19373]

Not placed at a step:
Other members. Genes: FQV24_0002051 (A0A8J4IHT1)
